# mitochondrial electron transport / ATP synthesis > NADH-DH > type II > internal matrix

Organism: Eucalyptus grandis
Source: MapMan bin assignment (MapMan 3, Phytozome 201)

Genes assigned to this bin (4):
EUGRSUZ_E02260, LOC104422371, EUGRSUZ_E03405, EUGRSUZ_E03419

Identifier: 9.2.1.4
Parent bin: mitochondrial electron transport / ATP synthesis > NADH-DH > type II
